One subsystem of EMBL GEMs Leptospira alexanderi serovar Manhao 3 str L 60, a genome-scale metabolic model of Leptospira alexanderi serovar Manhao 3 str L 60: 34 reactions and 17 genes.
The model file names no subsystems; reactions are grouped by the subsystem or pathway that their identifiers have in BiGG, VMH, KEGG or MetaCyc, so a group may be only a fragment of its pathway.

1. 6 Phospho D gluconate transport inout via proton symport
   H+ [extracellular space] + 6-Phospho-D-gluconate [extracellular space] <-> 6-Phospho-D-gluconate [cytosol] + H+ [cytosol]

2. L arabinitol transport via passive diffusion
   L Arabinitol [extracellular space] <-> L Arabinitol [cytosol]

3. L asparagine reversible transport via proton symport
   L-Asparagine [extracellular space] + H+ [extracellular space] <-> L-Asparagine [cytosol] + H+ [cytosol]

4. L aspartate reversible transport via proton symport
   L-Aspartate [extracellular space] + H+ [extracellular space] <-> L-Aspartate [cytosol] + H+ [cytosol]
   Genes: WP_010577378.1

5. Cadminum transport out via antiport
   Cadmium [cytosol] + H+ [extracellular space] + Potassium [extracellular space] -> H+ [cytosol] + Potassium [cytosol] + Cadmium [extracellular space]
   Genes: WP_010578156.1

6. Citrate transport in via Mn complex
   Citrate [extracellular space] + H+ [extracellular space] + Mn2+ [extracellular space] -> Citrate [cytosol] + H+ [cytosol] + Mn2+ [cytosol]

7. Citrate transport in via Ni complex
   Citrate [extracellular space] + H+ [extracellular space] + Nickel [extracellular space] -> Citrate [cytosol] + H+ [cytosol] + Nickel [cytosol]

8. Cobalt (Co+2) transport via diffusion (extracellular to cytoplasm)
   Co2+ [cytosol] <-> Co2+ [extracellular space]
   Genes: WP_010578424.1

9. Chromate transport out via proton antiport
   H+ [extracellular space] + Chromate [cytosol] -> H+ [cytosol] + Chromate [extracellular space]

10. Copper export via ATPase, EC 3.6.3.4
   ATP [cytosol] + Cu2+ [cytosol] + H2O [cytosol] -> ADP [cytosol] + H+ [cytosol] + Phosphate [cytosol] + Cu2+ [extracellular space]
   Genes: WP_010576665.1

11. D-alanine transport via proton symport
   D-Alanine [extracellular space] + H+ [extracellular space] <-> D-Alanine [cytosol] + H+ [cytosol]
   Genes: WP_039941798.1

12. Dextrin transport in via proton symport
   H+ [extracellular space] + Dextrin [extracellular space] -> H+ [cytosol] + Dextrin [cytosol]

13. D-serine transport via proton symport
   H+ [extracellular space] + D-Serine [extracellular space] <-> H+ [cytosol] + D-Serine [cytosol]
   Genes: WP_039941798.1

14. Iron (II) transport via ABC system
   ATP [cytosol] + H2O [cytosol] + Fe2+ [extracellular space] -> ADP [cytosol] + Fe2+ [cytosol] + H+ [cytosol] + Phosphate [cytosol]
   Genes: WP_010579159.1 or WP_020984304.1

15. D-fructose transport via PEP:Pyr PTS
   Phosphoenolpyruvate [cytosol] + D-Fructose [extracellular space] -> D-Fructose 1-phosphate [cytosol] + Pyruvate [cytosol]
   Genes: WP_010576206.1

16. L-glutamate transport via ABC system, EC 3.6.3.21
   ATP [cytosol] + H2O [cytosol] + L-Glutamate [extracellular space] -> ADP [cytosol] + L-Glutamate [cytosol] + H+ [cytosol] + Phosphate [cytosol]
   Genes: WP_010577448.1 and WP_020984713.1

17. L glutamate transport via proton symport  reversible
   L-Glutamate [extracellular space] + H+ [extracellular space] <-> L-Glutamate [cytosol] + H+ [cytosol]
   Genes: WP_010577378.1

18. Glycerol 3 phosphate transport in via proton symport
   Glycerol 3-phosphate [extracellular space] + H+ [extracellular space] -> Glycerol 3-phosphate [cytosol] + H+ [cytosol]
   Genes: WP_010577634.1

19. Glycerol-3-phosphate : phosphate antiporter
   Phosphate [cytosol] + Glycerol 3-phosphate [extracellular space] -> Glycerol 3-phosphate [cytosol] + Phosphate [extracellular space]
   Genes: WP_010577634.1

20. Glycerol transport via uniport (facilitated diffusion)
   Glycerol [extracellular space] -> Glycerol [cytosol]
   Genes: WP_039942610.1

21. Hexadecanoate transport via proton symport
   H+ [periplasm] + Hexadecanoate (n-C16:0) [periplasm] -> H+ [cytosol] + Hexadecanoate (n-C16:0) [cytosol]
   Genes: WP_002749208.1

22. Hexanesulfonate transport via ABC system
   ATP [cytosol] + H2O [cytosol] + Hexanesulfonate [extracellular space] -> ADP [cytosol] + H+ [cytosol] + Phosphate [cytosol] + Hexanesulfonate [cytosol]

23. Inositol transport in via proton symport
   H+ [extracellular space] + Myo-Inositol [extracellular space] <-> H+ [cytosol] + Myo-Inositol [cytosol]

24. Malate HNa lactate antiporter
   L-Lactate [cytosol] + Sodium [cytosol] + 2 H+ [extracellular space] + L-Malate [extracellular space] -> 2 H+ [cytosol] + L-Malate [cytosol] + L-Lactate [extracellular space] + Sodium [extracellular space]
   Genes: WP_020983556.1

25. MALTHPabc
   ATP [cytosol] + H2O [cytosol] + Maltoheptaose [extracellular space] -> ADP [cytosol] + H+ [cytosol] + Maltoheptaose [cytosol] + Phosphate [cytosol]

26. Magnesium transport in/out via permease (no H+)
   Magnesium [extracellular space] -> Magnesium [cytosol]
   Genes: WP_010578424.1 or WP_039941580.1

27. Ammonia ireversible transport (periplasm)
   H+ [periplasm] + Ammonium [periplasm] -> H+ [cytosol] + Ammonium [cytosol]
   Genes: WP_010576245.1

28. O-antigen unit (O5) translocase
   H+ [periplasm] + Undecaprenyl diphosphate galactose-rhamnose-mannose-abequose-acetyl [cytosol] -> H+ [cytosol] + Undecaprenyl diphosphate galactose-rhamnose-mannose-abequose-acetyl [periplasm]

29. O-antigen unit (O5) translocase
   Undecaprenyl diphosphate galactose-rhamnose-mannose-abequose-acetyl [periplasm] -> Undecaprenyl diphosphate galactose-rhamnose-mannose-abequose-acetyl [extracellular space]

30. Sulfate transport in via proton symport
   H+ [extracellular space] + Sulfate [extracellular space] -> H+ [cytosol] + Sulfate [cytosol]
   Genes: WP_010577586.1

31. Sulfur diffusion
   Sulfur [extracellular space] <-> Sulfur [cytosol]
   Genes: none (spontaneous)

32. Sucrose transport via PEP:Pyr PTS
   Phosphoenolpyruvate [cytosol] + Sucrose [extracellular space] -> Pyruvate [cytosol] + Sucrose 6-phosphate [cytosol]

33. Citrate transport in via Zn complex
   Citrate [extracellular space] + H+ [extracellular space] + Zinc [extracellular space] -> Citrate [cytosol] + H+ [cytosol] + Zinc [cytosol]

34. Zinc transport out via antiport
   Zinc [cytosol] + H+ [extracellular space] + Potassium [extracellular space] -> H+ [cytosol] + Potassium [cytosol] + Zinc [extracellular space]
   Genes: WP_010578156.1

Subsystem: Transport